D-alanine biosynthesis in Xanthomonas albilineans GPE PC73

Class: Amino-acid biosynthesis. Proteins placed by automatic annotation (unreviewed entries).

Sub-pathway: D-alanine from L-alanine
Step 1 of 1: alanine racemase (EC 5.1.1.1). Genes: alr (XALc_2934, D2UGA0)
  L-alanine = D-alanine [RHEA:20249]
